Organism: Hansschlegelia beijingensis. Proteins placed by automatic annotation (unreviewed entries).

Other members. Genes: efp (GGR24_000107, A0A7W6D3G0)

Pathway: polypeptide chain elongation (protein biosynthesis) in Hansschlegelia beijingensis.
